KBase model GCF_001605965.1: Transport, extracellular
Organism: Pseudomonas koreensis
4 reactions and 6 genes.
The model file names no subsystems; reactions are grouped by the subsystem or pathway that their identifiers have in BiGG, VMH, KEGG or MetaCyc, so a group may be only a fragment of its pathway.

1. Na+/Proline-L symporter (rxn05221_c0)
   L-Proline [extracellular space] + Na+ [extracellular space] <-> L-Proline [cytosol] + Na+ [cytosol]
   Genes: AYO71_RS05025

2. calcium transport in/out via proton antiporter (rxn05514_c0), EC 2.A.19.-.-
   Ca2+ [cytosol] + H+ [extracellular space] <-> Ca2+ [extracellular space] + H+ [cytosol]
   Genes: AYO71_RS06165

3. L-lactate reversible transport via proton symport (rxn05602_c0)
   H+ [extracellular space] + L-Lactate [extracellular space] <-> H+ [cytosol] + L-Lactate [cytosol]
   Genes: AYO71_RS18810 and AYO71_RS04350 and AYO71_RS06550

4. phosphate transport in/out via three Na+ symporter (rxn05313_c0), EC 2.A.58.-.-
   Phosphate [extracellular space] + 3 Na+ [extracellular space] <-> Phosphate [cytosol] + 3 Na+ [cytosol]
   Genes: AYO71_RS03115

Genes: AYO71_RS05025, AYO71_RS06165, AYO71_RS18810, AYO71_RS04350, AYO71_RS06550, AYO71_RS03115